FMN biosynthesis in Mangrovibacterium marinum

Class: Cofactor biosynthesis. Proteins placed by automatic annotation (unreviewed entries).

Sub-pathway: FMN from riboflavin (ATP route)
Step 1 of 1: riboflavin kinase (EC 2.7.1.26); FAD synthase (EC 2.7.7.2). Genes: C8N47_12034 (A0A2T5BYD0)
  riboflavin + ATP = FMN + ADP + H(+) [RHEA:14357]
  FMN + ATP + H(+) = FAD + diphosphate [RHEA:17237]
